# Vesicle trafficking > post-Golgi trafficking > vesicle tethering > RAB-GTPase activities > B-class RAB GTPase

Organism: Anthoceros agrestis
Source: MapMan bin assignment (PLAZA 5.0)

Genes assigned to this bin (1):
- AagrBONN_evm.TU.Sc2ySwM_228.1661

Identifier: 22.3.4.1.2
Parent bin: Vesicle trafficking > post-Golgi trafficking > vesicle tethering > RAB-GTPase activities
